Organism: Marinobacter salinus. Proteins placed by automatic annotation (unreviewed entries).

Sub-pathway: GDP-alpha-D-mannose from alpha-D-mannose 1-phosphate (GTP route)
Step 1 of 1: mannose-1-phosphate guanylyltransferase (EC 2.7.7.13); mannose-6-phosphate isomerase (EC 5.3.1.8). Genes: BKP64_02490 (A0A1D9GHP9), BKP64_12110 (A0A1D9GMJ0)
  alpha-D-mannose 1-phosphate + GTP + H(+) = GDP-alpha-D-mannose + diphosphate [RHEA:15229]
  D-mannose 6-phosphate = D-fructose 6-phosphate [RHEA:12356]

Pathway: GDP-alpha-D-mannose biosynthesis (nucleotide-sugar biosynthesis) in Marinobacter salinus.
